Fatty acid synthesis in Coprococcus comes ATCC 27758
Subsystem of AGORA2 Coprococcus comes ATCC 27758, a genome-scale metabolic model of Coprococcus comes ATCC 27758, version 2.01. It holds 81 reactions and 7 genes.

reaction | equation | compartment | EC | gene rule | PMID
3OAS100: 3-oxoacyl-[acyl-carrier-protein] synthase (n-C10:0) | H+ + Malonyl-[acyl-carrier protein] + Octanoyl-ACP (n-C8:0ACP) => 3-Oxodecanoyl-[acyl-carrier protein] + acyl carrier protein + CO2 | cytosol | 2.3.1.41 | 470146.3.peg.1940 and 470146.3.peg.1945 | -
3OAR100: 3-oxoacyl-[acyl-carrier-protein] reductase (n-C10:0) | 3-Oxodecanoyl-[acyl-carrier protein] + H+ + NADPH <=> (R)-3-Hydroxydecanoyl-[acyl-carrier protein] + NADP+ | cytosol | 1.1.1.100 | 470146.3.peg.1362 or 470146.3.peg.1462 or 470146.3.peg.1944 | -
3HAD100: 3-hydroxyacyl-[acyl-carrier-protein] dehydratase (n-C10:0) | (R)-3-Hydroxydecanoyl-[acyl-carrier protein] => H2O + trans-Dec-2-enoyl-[acyl-carrier protein] | cytosol | 4.2.1.59 | 470146.3.peg.1947 | -
3OAS10M11: 10-methyl-undecanoyl-ACPmalonyl-[acyl-carrier-protein] C-acyltransferase (decarboxylating) | 10-methyl-undecanoyl-ACP + H+ + Malonyl-[acyl-carrier protein] => 12-methyl-3-oxo-tridecanoyl-ACP + acyl carrier protein + CO2 | cytosol | 2.3.1.41 | 470146.3.peg.1940 and 470146.3.peg.1945 | -
3OAR12M13: 12-methyl-3-oxo-tridecanoyl-ACPNADP+ oxidoreductase | 12-methyl-3-oxo-tridecanoyl-ACP + H+ + NADPH <=> 12-methyl-3-hydroxy-tridecanoyl-ACP + NADP+ | cytosol | 1.1.1.100 | 470146.3.peg.1362 or 470146.3.peg.1462 or 470146.3.peg.1944 | -
3HAD12M13: 12-methyl-3-hydroxy-tridecanoyl-ACP hydro-lyase | 12-methyl-3-hydroxy-tridecanoyl-ACP => 12-methyl-trans-tridec-2-enoyl-ACP + H2O | cytosol | 4.2.1.59 | 470146.3.peg.1947 | -
3OAS10M12: 10-methyl-dodecanoyl-ACPmalonyl-[acyl-carrier-protein] C-acyltransferase (decarboxylating) | 10-methyl-dodecanoyl-ACP + H+ + Malonyl-[acyl-carrier protein] => 12-methyl-3-oxo-tetra-decanoyl-ACP + acyl carrier protein + CO2 | cytosol | 2.3.1.41 | 470146.3.peg.1940 and 470146.3.peg.1945 | -
3OAR12M14: 12-methyl-3-oxo-tetra-decanoyl-ACPNADP+ oxidoreductase | 12-methyl-3-oxo-tetra-decanoyl-ACP + H+ + NADPH <=> 12-methyl-3-hydroxy-tetra-decanoyl-ACP + NADP+ | cytosol | 1.1.1.100 | 470146.3.peg.1362 or 470146.3.peg.1462 or 470146.3.peg.1944 | -
3HAD12M14: 12-methyl-3-hydroxy-tetra-decanoyl-ACP hydro-lyase | 12-methyl-3-hydroxy-tetra-decanoyl-ACP => 12-methyl-trans-tetra-dec-2-enoyl-ACP + H2O | cytosol | 4.2.1.59 | 470146.3.peg.1947 | -
3OAS11M12: 11-methyl-dodecanoyl-ACPmalonyl-[acyl-carrier-protein] C-acyltransferase (decarboxylating) | 11-methyl-dodecanoyl-ACP + H+ + Malonyl-[acyl-carrier protein] => 13-methyl-3-oxo-tetra-decanoyl-ACP + acyl carrier protein + CO2 | cytosol | 2.3.1.41 | 470146.3.peg.1940 and 470146.3.peg.1945 | -
3OAR13M14: 13-methyl-3-oxo-tetra-decanoyl-ACPNADP+ oxidoreductase | 13-methyl-3-oxo-tetra-decanoyl-ACP + H+ + NADPH <=> 13-methyl-3-hydroxy-tetra-decanoyl-ACP + NADP+ | cytosol | 1.1.1.100 | 470146.3.peg.1362 or 470146.3.peg.1462 or 470146.3.peg.1944 | -
3HAD13M14: 13-methyl-3-hydroxy-tetra-decanoyl-ACP hydro-lyase | 13-methyl-3-hydroxy-tetra-decanoyl-ACP => 13-methyl-trans-tetra-dec-2-enoyl-ACP + H2O | cytosol | 4.2.1.59 | 470146.3.peg.1947 | -
3OAS120: 3-oxoacyl-[acyl-carrier-protein] synthase (n-C12:0) | Decanoyl-ACP (n-C10:0ACP) + H+ + Malonyl-[acyl-carrier protein] => 3-Oxododecanoyl-[acyl-carrier protein] + acyl carrier protein + CO2 | cytosol | 2.3.1.41 | 470146.3.peg.1940 and 470146.3.peg.1945 | -
3OAR120: 3-oxoacyl-[acyl-carrier-protein] reductase (n-C12:0) | 3-Oxododecanoyl-[acyl-carrier protein] + H+ + NADPH <=> (R)-3-Hydroxydodecanoyl-[acyl-carrier protein] + NADP+ | cytosol | 1.1.1.100 | 470146.3.peg.1362 or 470146.3.peg.1462 or 470146.3.peg.1944 | -
3HAD120: 3-hydroxyacyl-[acyl-carrier-protein] dehydratase (n-C12:0) | (R)-3-Hydroxydodecanoyl-[acyl-carrier protein] => H2O + trans-Dodec-2-enoyl-[acyl-carrier protein] | cytosol | 4.2.1.59 | 470146.3.peg.1947 | -
3OAS12M13: 12-methyl-tridecanoyl-ACPmalonyl-[acyl-carrier-protein] C-acyltransferase (decarboxylating) | 12-methyl-tridecanoyl-ACP + H+ + Malonyl-[acyl-carrier protein] => 14-methyl-3-oxo-pentadecanoyl-ACP + acyl carrier protein + CO2 | cytosol | 2.3.1.41 | 470146.3.peg.1940 and 470146.3.peg.1945 | -
3OAR14M15: 14-methyl-3-oxo-pentadecanoyl-ACPNADP+ oxidoreductase | 14-methyl-3-oxo-pentadecanoyl-ACP + H+ + NADPH <=> 14-methyl-3-hydroxy-pentadecanoyl-ACP + NADP+ | cytosol | 1.1.1.100 | 470146.3.peg.1362 or 470146.3.peg.1462 or 470146.3.peg.1944 | -
3HAD14M15: 14-methyl-3-hydroxy-pentadecanoyl-ACP hydro-lyase | 14-methyl-3-hydroxy-pentadecanoyl-ACP => 14-methyl-trans-pentadec-2-enoyl-ACP + H2O | cytosol | 4.2.1.59 | 470146.3.peg.1947 | -
3OAS12M14: 12-methyl-tetra-decanoyl-ACPmalonyl-[acyl-carrier-protein] C-acyltransferase (decarboxylating) | 12-methyl-tetra-decanoyl-ACP + H+ + Malonyl-[acyl-carrier protein] => 14-methyl-3-oxo-hexa-decanoyl-ACP + acyl carrier protein + CO2 | cytosol | 2.3.1.41 | 470146.3.peg.1940 and 470146.3.peg.1945 | -
3OAR14M16: 14-methyl-3-oxo-hexa-decanoyl-ACPNADP+ oxidoreductase | 14-methyl-3-oxo-hexa-decanoyl-ACP + H+ + NADPH <=> 14-methyl-3-hydroxy-hexa-decanoyl-ACP + NADP+ | cytosol | 1.1.1.100 | 470146.3.peg.1362 or 470146.3.peg.1462 or 470146.3.peg.1944 | -
3HAD14M16: 14-methyl-3-hydroxy-hexa-decanoyl-ACP hydro-lyase | 14-methyl-3-hydroxy-hexa-decanoyl-ACP => 14-methyl-trans-hexa-dec-2-enoyl-ACP + H2O | cytosol | 4.2.1.59 | 470146.3.peg.1947 | -
3OAS13M14: 13-methyl-tetra-decanoyl-ACPmalonyl-[acyl-carrier-protein] C-acyltransferase (decarboxylating) | 13-methyl-tetra-decanoyl-ACP + H+ + Malonyl-[acyl-carrier protein] => 15-methyl-3-oxo-hexa-decanoyl-ACP + acyl carrier protein + CO2 | cytosol | 2.3.1.41 | 470146.3.peg.1940 and 470146.3.peg.1945 | -
3OAR15M16: 15-methyl-3-oxo-hexa-decanoyl-ACPNADP+ oxidoreductase | 15-methyl-3-oxo-hexa-decanoyl-ACP + H+ + NADPH <=> 15-methyl-3-hydroxy-hexa-decanoyl-ACP + NADP+ | cytosol | 1.1.1.100 | 470146.3.peg.1362 or 470146.3.peg.1462 or 470146.3.peg.1944 | -
3HAD15M16: 15-methyl-3-hydroxy-hexa-decanoyl-ACP hydro-lyase | 15-methyl-3-hydroxy-hexa-decanoyl-ACP => 15-methyl-trans-hexa-dec-2-enoyl-ACP + H2O | cytosol | 4.2.1.59 | 470146.3.peg.1947 | -
3OAS140: 3-oxoacyl-[acyl-carrier-protein] synthase (n-C14:0) | Dodecanoyl-ACP (n-C12:0ACP) + H+ + Malonyl-[acyl-carrier protein] => 3-Oxotetradecanoyl-[acyl-carrier protein] + acyl carrier protein + CO2 | cytosol | 2.3.1.41 | 470146.3.peg.1940 and 470146.3.peg.1945 | -
3OAR140: 3-oxoacyl-[acyl-carrier-protein] reductase (n-C14:0) | 3-Oxotetradecanoyl-[acyl-carrier protein] + H+ + NADPH <=> (R)-3-Hydroxytetradecanoyl-[acyl-carrier protein] + NADP+ | cytosol | 1.1.1.100 | 470146.3.peg.1362 or 470146.3.peg.1462 or 470146.3.peg.1944 | -
3HAD140: 3-hydroxyacyl-[acyl-carrier-protein] dehydratase (n-C14:0) | (R)-3-Hydroxytetradecanoyl-[acyl-carrier protein] => H2O + trans-Tetradec-2-enoyl-[acyl-carrier protein] | cytosol | 4.2.1.59 | 470146.3.peg.1947 | -
3OAS160: 3-oxoacyl-[acyl-carrier-protein] synthase (n-C16:0) | H+ + Malonyl-[acyl-carrier protein] + Myristoyl-ACP (n-C14:0ACP) => 3-Oxohexadecanoyl-[acyl-carrier protein] + acyl carrier protein + CO2 | cytosol | 2.3.1.41 | 470146.3.peg.1940 and 470146.3.peg.1945 | -
3OAR160: 3-oxoacyl-[acyl-carrier-protein] reductase (n-C16:0) | 3-Oxohexadecanoyl-[acyl-carrier protein] + H+ + NADPH <=> R-3-hydroxypalmitoyl-[acyl-carrier protein] + NADP+ | cytosol | 1.1.1.100 | 470146.3.peg.1362 or 470146.3.peg.1462 or 470146.3.peg.1944 | -
3HAD160: 3-hydroxyacyl-[acyl-carrier-protein] dehydratase (n-C16:0) | R-3-hydroxypalmitoyl-[acyl-carrier protein] => H2O + trans-Hexadec-2-enoyl-[acyl-carrier protein] | cytosol | 4.2.1.59 | 470146.3.peg.1947 | -
3OAS180: 3-oxoacyl-[acyl-carrier-protein] synthase (n-C18:0) | H+ + Malonyl-[acyl-carrier protein] + Palmitoyl-ACP (n-C16:0ACP) => 3-Oxooctadecanoyl-[acyl-carrier protein] + acyl carrier protein + CO2 | cytosol | 2.3.1.41 | 470146.3.peg.1940 and 470146.3.peg.1945 | -
3OAR180: 3-oxoacyl-[acyl-carrier-protein] reductase (n-C18:0) | 3-Oxooctadecanoyl-[acyl-carrier protein] + H+ + NADPH <=> (R)-3-Hydroxyoctadecanoyl-[acyl-carrier protein] + NADP+ | cytosol | 1.1.1.100 | 470146.3.peg.1362 or 470146.3.peg.1462 or 470146.3.peg.1944 | -
3HAD180: 3-hydroxyacyl-[acyl-carrier-protein] dehydratase (n-C18:0) | (R)-3-Hydroxyoctadecanoyl-[acyl-carrier protein] => H2O + trans-octadec-2-enoyl-[acyl-carrier protein] | cytosol | 4.2.1.59 | 470146.3.peg.1947 | -
3OAS2M3: 2-methylpropionyl-ACPmalonyl-[acyl-carrier-protein] C-acyltransferase (decarboxylating) | 2-methylpropionyl-ACP,isobutyryl-ACP + H+ + Malonyl-[acyl-carrier protein] => 4-methyl-3-oxo-pentanoyl-ACP + acyl carrier protein + CO2 | cytosol | 2.3.1.41 | 470146.3.peg.1940 and 470146.3.peg.1945 | -
3OAR4M5: 4-methyl-3-oxo-pentanoyl-ACPNADP+ oxidoreductase | 4-methyl-3-oxo-pentanoyl-ACP + H+ + NADPH <=> 4-methyl-3-hydroxy-pentanoyl-ACP + NADP+ | cytosol | 1.1.1.100 | 470146.3.peg.1362 or 470146.3.peg.1462 or 470146.3.peg.1944 | -
3HAD4M5: 4-methyl-3-hydroxy-pentanoyl-ACP hydro-lyase | 4-methyl-3-hydroxy-pentanoyl-ACP => 4-methyl-trans-pent-2-enoyl-ACP + H2O | cytosol | 4.2.1.59 | 470146.3.peg.1947 | -
3OAS3M4: 3-methylbutanoyl-ACPmalonyl-[acyl-carrier-protein] C-acyltransferase (decarboxylating) | 3-methylbutanoyl-ACP,isovaleryl-ACP + H+ + Malonyl-[acyl-carrier protein] => 5-methyl-3-oxo-hexanoyl-ACP + acyl carrier protein + CO2 | cytosol | 2.3.1.41 | 470146.3.peg.1940 and 470146.3.peg.1945 | -
3OAR5M6: 5-methyl-3-oxo-hexanoyl-ACPNADP+ oxidoreductase | 5-methyl-3-oxo-hexanoyl-ACP + H+ + NADPH <=> 5-methyl-3-hydroxy-hexanoyl-ACP + NADP+ | cytosol | 1.1.1.100 | 470146.3.peg.1362 or 470146.3.peg.1462 or 470146.3.peg.1944 | -
3HAD5M6: 5-methyl-3-hydroxy-hexanoyl-ACP hydro-lyase | 5-methyl-3-hydroxy-hexanoyl-ACP => 5-methyl-trans-hex-2-enoyl-ACP + H2O | cytosol | 4.2.1.59 | 470146.3.peg.1947 | -
3OAS4M3O6: 4-methyl-3-oxo-hexanoyl-ACPmalonyl-[acyl-carrier-protein] C-acyltransferase (decarboxylating) | 2-methylbutanoyl-ACP,2-methylbutyryl-ACP + H+ + Malonyl-[acyl-carrier protein] => 4-methyl-3-oxo-hexanoyl-ACP + acyl carrier protein + CO2 | cytosol | 2.3.1.41 | 470146.3.peg.1940 and 470146.3.peg.1945 | -
3OAR4M6: 4-methyl-3-oxo-hexanoyl-ACPNADP+ oxidoreductase | 4-methyl-3-oxo-hexanoyl-ACP + H+ + NADPH <=> 4-methyl-3-hydroxy-hexanoyl-ACP + NADP+ | cytosol | 1.1.1.100 | 470146.3.peg.1362 or 470146.3.peg.1462 or 470146.3.peg.1944 | -
3HAD4M6: 4-methyl-3-hydroxy-hexanoyl-ACP hydro-lyase | 4-methyl-3-hydroxy-hexanoyl-ACP => 4-methyl-trans-hex-2-enoyl-ACP + H2O | cytosol | 4.2.1.59 | 470146.3.peg.1947 | -
3OAS4M5: 4-methyl-pentanoyl-ACPmalonyl-[acyl-carrier-protein] C-acyltransferase (decarboxylating) | 4-methyl-pentanoyl-ACP + H+ + Malonyl-[acyl-carrier protein] => 6-methyl-3-oxo-heptanoyl-ACP + acyl carrier protein + CO2 | cytosol | 2.3.1.41 | 470146.3.peg.1940 and 470146.3.peg.1945 | -
3OAR6M7: 6-methyl-3-oxo-heptanoyl-ACPNADP+ oxidoreductase | 6-methyl-3-oxo-heptanoyl-ACP + H+ + NADPH <=> 6-methyl-3-hydroxy-heptanoyl-ACP + NADP+ | cytosol | 1.1.1.100 | 470146.3.peg.1362 or 470146.3.peg.1462 or 470146.3.peg.1944 | -
3HAD6M7: 6-methyl-3-hydroxy-heptanoyl-ACP hydro-lyase | 6-methyl-3-hydroxy-heptanoyl-ACP => 6-methyl-trans-hept-2-enoyl-ACP + H2O | cytosol | 4.2.1.59 | 470146.3.peg.1947 | -
3OAS4M6: 4-methyl-hexanoyl-ACPmalonyl-[acyl-carrier-protein] C-acyltransferase (decarboxylating) | 4-methyl-hexanoyl-ACP + H+ + Malonyl-[acyl-carrier protein] => 6-methyl-3-oxo-octanoyl-ACP + acyl carrier protein + CO2 | cytosol | 2.3.1.41 | 470146.3.peg.1940 and 470146.3.peg.1945 | -
3OAR6M8: 6-methyl-3-oxo-octanoyl-ACPNADP+ oxidoreductase | 6-methyl-3-oxo-octanoyl-ACP + H+ + NADPH <=> 6-methyl-3-hydroxy-octanoyl-ACP + NADP+ | cytosol | 1.1.1.100 | 470146.3.peg.1362 or 470146.3.peg.1462 or 470146.3.peg.1944 | -
3HAD6M8: 6-methyl-3-hydroxy-octanoyl-ACP hydro-lyase | 6-methyl-3-hydroxy-octanoyl-ACP => 6-methyl-trans-oct-2-enoyl-ACP + H2O | cytosol | 4.2.1.59 | 470146.3.peg.1947 | -
3OAS5M6: 5-methyl-hexanoyl-ACPmalonyl-[acyl-carrier-protein] C-acyltransferase (decarboxylating) | 5-methyl-hexanoyl-ACP + H+ + Malonyl-[acyl-carrier protein] => 7-methyl-3-oxo-octanoyl-ACP + acyl carrier protein + CO2 | cytosol | 2.3.1.41 | 470146.3.peg.1940 and 470146.3.peg.1945 | -
3OAR7M8: 7-methyl-3-oxo-octanoyl-ACPNADP+ oxidoreductase | 7-methyl-3-oxo-octanoyl-ACP + H+ + NADPH <=> 7-methyl-3-hydroxy-octanoyl-ACP + NADP+ | cytosol | 1.1.1.100 | 470146.3.peg.1362 or 470146.3.peg.1462 or 470146.3.peg.1944 | -
3HAD7M8: 7-methyl-3-hydroxy-octanoyl-ACP hydro-lyase | 7-methyl-3-hydroxy-octanoyl-ACP => 7-methyl-trans-oct-2-enoyl-ACP + H2O | cytosol | 4.2.1.59 | 470146.3.peg.1947 | -
3OAS60: 3-oxoacyl-[acyl-carrier-protein] synthase (n-C6:0) | Butyryl-ACP (n-C4:0ACP) + H+ + Malonyl-[acyl-carrier protein] => 3-Oxohexanoyl-[acyl-carrier protein] + acyl carrier protein + CO2 | cytosol | 2.3.1.41 | 470146.3.peg.1940 and 470146.3.peg.1945 | -
3OAR60: 3-oxoacyl-[acyl-carrier-protein] reductase (n-C6:0) | 3-Oxohexanoyl-[acyl-carrier protein] + H+ + NADPH <=> (R)-3-Hydroxyhexanoyl-[acyl-carrier protein] + NADP+ | cytosol | 1.1.1.100 | 470146.3.peg.1362 or 470146.3.peg.1462 or 470146.3.peg.1944 | -
3HAD60: 3-hydroxyacyl-[acyl-carrier-protein] dehydratase (n-C6:0) | (R)-3-Hydroxyhexanoyl-[acyl-carrier protein] => H2O + trans-Hex-2-enoyl-[acyl-carrier protein] | cytosol | 4.2.1.59 | 470146.3.peg.1947 | -
3OAS6M7: 6-methyl-heptanoyl-ACPmalonyl-[acyl-carrier-protein] C-acyltransferase (decarboxylating) | 6-methyl-heptanoyl-ACP + H+ + Malonyl-[acyl-carrier protein] => 8-methyl-3-oxo-nonanoyl-ACP + acyl carrier protein + CO2 | cytosol | 2.3.1.41 | 470146.3.peg.1940 and 470146.3.peg.1945 | -
3OAR8M9: 8-methyl-3-oxo-nonanoyl-ACPNADP+ oxidoreductase | 8-methyl-3-oxo-nonanoyl-ACP + H+ + NADPH <=> 8-methyl-3-hydroxy-nonanoyl-ACP + NADP+ | cytosol | 1.1.1.100 | 470146.3.peg.1362 or 470146.3.peg.1462 or 470146.3.peg.1944 | -
3HAD8M9: 8-methyl-3-hydroxy-nonanoyl-ACP hydro-lyase | 8-methyl-3-hydroxy-nonanoyl-ACP => 8-methyl-trans-non-2-enoyl-ACP + H2O | cytosol | 4.2.1.59 | 470146.3.peg.1947 | -
3OAS6M8: 6-methyl-octanoyl-ACPmalonyl-[acyl-carrier-protein] C-acyltransferase (decarboxylating) | 6-methyl-octanoyl-ACP + H+ + Malonyl-[acyl-carrier protein] => 8-methyl-3-oxo-decanoyl-ACP + acyl carrier protein + CO2 | cytosol | 2.3.1.41 | 470146.3.peg.1940 and 470146.3.peg.1945 | -
3OAR8M10: 8-methyl-3-oxo-decanoyl-ACPNADP+ oxidoreductase | 8-methyl-3-oxo-decanoyl-ACP + H+ + NADPH <=> 8-methyl-3-hydroxy-decanoyl-ACP + NADP+ | cytosol | 1.1.1.100 | 470146.3.peg.1362 or 470146.3.peg.1462 or 470146.3.peg.1944 | -
3HAD8M10: 8-methyl-3-hydroxy-decanoyl-ACP hydro-lyase | 8-methyl-3-hydroxy-decanoyl-ACP => 8-methyl-trans-dec-2-enoyl-ACP + H2O | cytosol | 4.2.1.59 | 470146.3.peg.1947 | -
3OAS7M8: 7-methyl-octanoyl-ACPmalonyl-[acyl-carrier-protein] C-acyltransferase (decarboxylating) | 7-methyl-octanoyl-ACP + H+ + Malonyl-[acyl-carrier protein] => 9-methyl-3-oxo-decanoyl-ACP + acyl carrier protein + CO2 | cytosol | 2.3.1.41 | 470146.3.peg.1940 and 470146.3.peg.1945 | -
3OAR9M10: 9-methyl-3-oxo-decanoyl-ACPNADP+ oxidoreductase | 9-methyl-3-oxo-decanoyl-ACP + H+ + NADPH <=> 9-methyl-3-hydroxy-decanoyl-ACP + NADP+ | cytosol | 1.1.1.100 | 470146.3.peg.1362 or 470146.3.peg.1462 or 470146.3.peg.1944 | -
3HAD9M10: 9-methyl-3-hydroxy-decanoyl-ACP hydro-lyase | 9-methyl-3-hydroxy-decanoyl-ACP => 9-methyl-trans-dec-2-enoyl-ACP + H2O | cytosol | 4.2.1.59 | 470146.3.peg.1947 | -
3OAS80: 3-oxoacyl-[acyl-carrier-protein] synthase (n-C8:0) | H+ + Hexanoyl-ACP (n-C6:0ACP) + Malonyl-[acyl-carrier protein] => 3-Oxooctanoyl-[acyl-carrier protein] + acyl carrier protein + CO2 | cytosol | 2.3.1.41 | 470146.3.peg.1940 and 470146.3.peg.1945 | -
3OAR80: 3-oxoacyl-[acyl-carrier-protein] reductase (n-C8:0) | 3-Oxooctanoyl-[acyl-carrier protein] + H+ + NADPH <=> (R)-3-Hydroxyoctanoyl-[acyl-carrier protein] + NADP+ | cytosol | 1.1.1.100 | 470146.3.peg.1362 or 470146.3.peg.1462 or 470146.3.peg.1944 | -
3HAD80: 3-hydroxyacyl-[acyl-carrier-protein] dehydratase (n-C8:0) | (R)-3-Hydroxyoctanoyl-[acyl-carrier protein] => H2O + trans-Oct-2-enoyl-[acyl-carrier protein] | cytosol | 4.2.1.59 | 470146.3.peg.1947 | -
3OAS8M10: 8-methyl-decanoyl-ACPmalonyl-[acyl-carrier-protein] C-acyltransferase (decarboxylating) | 8-methyl-decanoyl-ACP + H+ + Malonyl-[acyl-carrier protein] => 10-methyl-3-oxo-dodecanoyl-ACP + acyl carrier protein + CO2 | cytosol | 2.3.1.41 | 470146.3.peg.1940 and 470146.3.peg.1945 | -
3OAR10M12: 10-methyl-3-oxo-dodecanoyl-ACPNADP+ oxidoreductase | 10-methyl-3-oxo-dodecanoyl-ACP + H+ + NADPH <=> 10-methyl-3-hydroxy-dodecanoyl-ACP + NADP+ | cytosol | 1.1.1.100 | 470146.3.peg.1362 or 470146.3.peg.1462 or 470146.3.peg.1944 | -
3HAD10M12: 10-methyl-3-hydroxy-dodecanoyl-ACP hydro-lyase | 10-methyl-3-hydroxy-dodecanoyl-ACP => 10-methyl-trans-dodec-2-enoyl-ACP + H2O | cytosol | 4.2.1.59 | 470146.3.peg.1947 | -
3OAS8M9: 8-methyl-nonanoyl-ACPmalonyl-[acyl-carrier-protein] C-acyltransferase (decarboxylating) | 8-methyl-nonanoyl-ACP + H+ + Malonyl-[acyl-carrier protein] => 10-methyl-3-oxo-undecanoyl-ACP + acyl carrier protein + CO2 | cytosol | 2.3.1.41 | 470146.3.peg.1940 and 470146.3.peg.1945 | -
3OAR10M11: 10-methyl-3-oxo-undecanoyl-ACPNADP+ oxidoreductase | 10-methyl-3-oxo-undecanoyl-ACP + H+ + NADPH <=> 10-methyl-3-hydroxy-undecanoyl-ACP + NADP+ | cytosol | 1.1.1.100 | 470146.3.peg.1362 or 470146.3.peg.1462 or 470146.3.peg.1944 | -
3HAD10M11: 10-methyl-3-hydroxy-undecanoyl-ACP hydro-lyase | 10-methyl-3-hydroxy-undecanoyl-ACP => 10-methyl-trans-undec-2-enoyl-ACP + H2O | cytosol | 4.2.1.59 | 470146.3.peg.1947 | -
3OAS9M10: 9-methyl-decanoyl-ACPmalonyl-[acyl-carrier-protein] C-acyltransferase (decarboxylating) | 9-methyl-decanoyl-ACP + H+ + Malonyl-[acyl-carrier protein] => 11-methyl-3-oxo-dodecanoyl-ACP + acyl carrier protein + CO2 | cytosol | 2.3.1.41 | 470146.3.peg.1940 and 470146.3.peg.1945 | -
3OAR11M12: 11-methyl-3-oxo-dodecanoyl-ACPNADP+ oxidoreductase | 11-methyl-3-oxo-dodecanoyl-ACP + H+ + NADPH <=> 11-methyl-3-hydroxy-dodecanoyl-ACP + NADP+ | cytosol | 1.1.1.100 | 470146.3.peg.1362 or 470146.3.peg.1462 or 470146.3.peg.1944 | -
3HAD11M12: 11-methyl-3-hydroxy-dodecanoyl-ACP hydro-lyase | 11-methyl-3-hydroxy-dodecanoyl-ACP => 11-methyl-trans-dodec-2-enoyl-ACP + H2O | cytosol | 4.2.1.59 | 470146.3.peg.1947 | -
ECOAH1R: 3-hydroxyacyl-CoA ((R)-3-hydroxybutanoyl-CoA) | (R)-3-hydroxybutanoyl-CoA(4-) <=> crotonoyl-CoA(4-) + H2O | cytosol | 4.2.1.55 | 470146.3.peg.1560 | -
ECOAH1: 3-hydroxyacyl-CoA dehydratase (3-hydroxybutanoyl-CoA) | (S)-3-hydroxybutanoyl-CoA(4-) <=> crotonoyl-CoA(4-) + H2O | cytosol | 4.2.1.17 | - | -
HACD1: 3-hydroxyacyl-CoA dehydrogenase (acetoacetyl-CoA) | Acetoacetyl-CoA + H+ + NADH <=> (S)-3-hydroxybutanoyl-CoA(4-) + NAD+ | cytosol | 1.1.1.35 | - | -
KAS14: beta-ketoacyl-ACP synthase | Acetyl-ACP + H+ + Malonyl-[acyl-carrier protein] => acyl carrier protein + Acetoacetyl-ACP + CO2 | cytosol | 2.3.1.41 | 470146.3.peg.1940 and 470146.3.peg.1945 | -
3OAR40: 3-oxoacyl-[acyl-carrier-protein] reductase (n-C4:0) | Acetoacetyl-ACP + H+ + NADPH <=> (3R)-3-Hydroxyacyl-[acyl-carrier protein] + NADP+ | cytosol | 1.1.1.100 | 470146.3.peg.1362 or 470146.3.peg.1462 or 470146.3.peg.1944 | -
3HAD40: 3-hydroxyacyl-[acyl-carrier-protein] dehydratase (n-C4:0) | (3R)-3-Hydroxyacyl-[acyl-carrier protein] => But-2-enoyl-[acyl-carrier protein] + H2O | cytosol | 4.2.1.59 | 470146.3.peg.1947 | -

Genes: 470146.3.peg.1947, 470146.3.peg.1362, 470146.3.peg.1462, 470146.3.peg.1944, 470146.3.peg.1940, 470146.3.peg.1945, 470146.3.peg.1560